Target: Fnbp1l
Organism: Mus musculus (translated from human by orthology)
Evidence: text mining, prediction, high-throughput screens or automatic expansion of pathway diagrams; not curated as such by hand
Identifier: E9PUK3

Text-mined or predicted regulation:
- Transcription factors without a cited paper, each regulates transcription of Fnbp1l: Cebpa, Ctcf, E2f4, Egr1, Gata2, Gata3, Mitf, Runx1, Stat1, Tfap2c, Znf263 [PAZAR, DoRothEA confidence D]; Sox10 [ReMap, DoRothEA confidence D]; Spi1 [JASPAR, PAZAR, DoRothEA confidence C]